Multi-process regulation > calcium-dependent signalling > SnRK2-interacting calcium sensor activities > SRC1-clade calcium sensor
Saccharum spontaneum, MapMan bin assignment (PLAZA 5.0)

Identifier: 27.7.3.3
Parent bin: Multi-process regulation > calcium-dependent signalling > SnRK2-interacting calcium sensor activities

Genes assigned to this bin (17):
Sspon.06G0001430-2P, Sspon.06G0001380-1P, Sspon.06G0001380-1A, Sspon.06G0001380-2P, Sspon.06G0014990-2C, Sspon.01G0012260-1A, Sspon.06G0001430-3D, Sspon.06G0001430-1P, Sspon.01G0012260-3D, Sspon.06G0001390-1A, Sspon.06G0001380-2B, Sspon.06G0019470-1B, Sspon.06G0001430-2C, Sspon.06G0001430-1A, Sspon.01G0012260-2B, Sspon.06G0019480-1B, Sspon.06G0001380-3D
